Pentose and glucuronate interconversion in Paenibacillus algicola

Class: Carbohydrate metabolism. Proteins placed by automatic annotation (unreviewed entries).

Member: mannonate dehydratase (EC 4.2.1.8). Genes: uxuA (E6C60_4021, A0A4P8XPE3)
  D-mannonate = 2-dehydro-3-deoxy-D-gluconate + H2O [RHEA:20097]
Member: glucuronate isomerase (EC 5.3.1.12). Genes: uxaC (E6C60_2443, A0A4P8XLH4)
  aldehydo-D-galacturonate = keto-D-tagaturonate [RHEA:27702]
  D-glucuronate = D-fructuronate [RHEA:13049]
